Valine, leucine and isoleucine degradation in Pedobacter oryzae DSM 19973
Subsystem of EMBL GEMs Pedobacter oryzae DSM 19973, a genome-scale metabolic model of Pedobacter oryzae DSM 19973. It holds 4 reactions and 2 genes.
The model file names no subsystems; reactions are grouped by the subsystem or pathway that their identifiers have in BiGG, VMH, KEGG or MetaCyc, so a group may be only a fragment of its pathway.

reaction | equation | compartment | EC | gene rule | PMID
3-hydroxyacyl-CoA dehydratase (3-hydroxyisobutyryl-CoA) (mitochondria) | H2O + 2-Methylprop-2-enoyl-CoA => (S)-3-Hydroxyisobutyryl-CoA | cytosol | 4.2.1.17 | - | -
2 Methylprop 2 enoyl CoA  2 Methylbut 2 enoyl CoA | H2O + Trans-2-Methylbut-2-enoyl-CoA <=> (S)-3-Hydroxy-2-methylbutyryl-CoA | cytosol | 4.2.1.17 | - | -
3 hydroxyacyl CoA dehydrogenase  2 Methylacetoacetyl CoA | NAD+ + (S)-3-Hydroxy-2-methylbutyryl-CoA <=> H+ + NADH + 2-Methyl-3-acetoacetyl-CoA | cytosol | 1.1.1.35 | WP_026897821.1 | -
2-Methylacetyl-CoA thiolase | CoA + 2-Methyl-3-acetoacetyl-CoA => Acetyl-CoA + Propanoyl-CoA | cytosol | 2.3.1.9 | WP_026897822.1 | -

Genes: WP_026897821.1, WP_026897822.1